Organism: Buttiauxella brennerae ATCC 51605. Proteins placed by automatic annotation (unreviewed entries).

Sub-pathway: D-glyceraldehyde 3-phosphate and acetaldehyde from 2-deoxy-alpha-D-ribose 1-phosphate
Step 2 of 2: deoxyribose-phosphate aldolase (EC 4.1.2.4). Genes: deoC (M975_3178, A0A1B7IJJ3)
  2-deoxy-D-ribose 5-phosphate = D-glyceraldehyde 3-phosphate + acetaldehyde [RHEA:12821]

Pathway: 2-deoxy-D-ribose 1-phosphate degradation (carbohydrate degradation) in Buttiauxella brennerae ATCC 51605.
